Organism: Olea europaea
Source: MapMan bin assignment (PLAZA 5.0)

Genes assigned to this bin (5):
Oeu013020.1, Oeu024604.1, Oeu047169.1, Oeu049454.1, Oeu059438.1

MapMan bin: Protein homeostasis > ubiquitin-proteasome system > ubiquitin-fold protein conjugation > Cullin-based ubiquitylation complexes > CUL3-BTB E3 ubiquitin ligase complexes > BTB/POZ substrate adaptor activities > substrate adaptor (AHT)
Identifier: 19.2.2.8.2.2.7
Parent bin: Protein homeostasis > ubiquitin-proteasome system > ubiquitin-fold protein conjugation > Cullin-based ubiquitylation complexes > CUL3-BTB E3 ubiquitin ligase complexes > BTB/POZ substrate adaptor activities
